flavin biosynthesis I (bacteria and plants)

Organism: Zea mays Tzi8
Source: MaizeGDB_E2P2_Tzi8 E2P2 pathway table (computationally predicted pathway/genome database)

Steps:
1. 4 H2O + GTP => 3 H+ + 2 phosphate + 2,5-diamino-6-(5-phospho-D-ribosylamino)pyrimidin-4(3H)-one + formate (EC 3.5.4.25; GTP-CYCLOHYDRO-II-RXN)
   enzyme: GTP cyclohydrolase II, encoded by Zm00042ab034490, Zm00042ab034500, Zm00042ab189940, Zm00042ab255310, Zm00042ab367700, Zm00042ab401000
2. H+ + H2O + 2,5-diamino-6-(5-phospho-D-ribosylamino)pyrimidin-4(3H)-one => 5-amino-6-(5-phospho-D-ribosylamino)uracil + ammonium (EC 3.5.4.26; RIBOFLAVINSYNDEAM-RXN)
   enzyme: diaminohydroxyphosphoribosylaminopyrimidine deaminase, encoded by Zm00042ab001410, Zm00042ab001430, Zm00042ab252590
3. 5-amino-6-(5-phospho-D-ribosylamino)uracil + NADPH + H+ => 5-amino-6-(5-phospho-D-ribitylamino)uracil + NADP+ (EC 1.1.1.193; RIBOFLAVINSYNREDUC-RXN)
   enzyme: 5-amino-6-(5-phosphoribosylamino)uracil reductase, encoded by Zm00042ab251620
4. 5-amino-6-(5-phospho-D-ribitylamino)uracil + H2O => 5-amino-6-(D-ribitylamino)uracil + phosphate (EC 3.1.3.104; RIBOPHOSPHAT-RXN)
   enzyme: 5-amino-6-(5-phospho-D-ribitylamino)uracil phosphatase, encoded by Zm00042ab098350, Zm00042ab294890, Zm00042ab434510, Zm00042ab450170
5. D-ribulose 5-phosphate => H+ + formate + 1-deoxy-L-glycero-tetrulose 4-phosphate (EC 4.1.99.12; DIOHBUTANONEPSYN-RXN)
   enzyme: 3,4-dihydroxy-2-butanone-4-phosphate synthase, encoded by Zm00042ab189940, Zm00042ab255310
6. 5-amino-6-(D-ribitylamino)uracil + 1-deoxy-L-glycero-tetrulose 4-phosphate => H+ + 6,7-dimethyl-8-(1-D-ribityl)lumazine + phosphate + 2 H2O (EC 2.5.1.78; LUMAZINESYN-RXN)
   enzyme: 6,7-dimethyl-8-ribityllumazine synthase, encoded by Zm00042ab069510, Zm00042ab453360
   follows step 4
7. H+ + 2 6,7-dimethyl-8-(1-D-ribityl)lumazine => 5-amino-6-(D-ribitylamino)uracil + riboflavin (EC 2.5.1.9; RIBOFLAVIN-SYN-RXN)
   enzyme: riboflavin synthase, encoded by Zm00042ab429670, Zm00042ab429890
8. ATP + riboflavin => FMN + ADP + H+ (EC 2.7.1.26; RIBOFLAVINKIN-RXN)
   enzyme: riboflavin kinase, encoded by Zm00042ab115970, Zm00042ab290730, Zm00042ab290740, Zm00042ab387670
9. FMN + ATP + H+ <=> FAD + diphosphate (EC 2.7.7.2; FADSYN-RXN)
   enzyme: FAD synthase, encoded by Zm00042ab062530, Zm00042ab131050, Zm00042ab131700, Zm00042ab348570

Genes (26): Zm00042ab034490, Zm00042ab034500, Zm00042ab189940, Zm00042ab255310, Zm00042ab367700, Zm00042ab401000, Zm00042ab001410, Zm00042ab001430, Zm00042ab252590, Zm00042ab251620, Zm00042ab098350, Zm00042ab294890, Zm00042ab434510, Zm00042ab450170, Zm00042ab069510, Zm00042ab453360, Zm00042ab429670, Zm00042ab429890, Zm00042ab115970, Zm00042ab290730, Zm00042ab290740, Zm00042ab387670, Zm00042ab062530, Zm00042ab131050, Zm00042ab131700, Zm00042ab348570

Identifier: RIBOSYN2-PWY
Synonyms: riboflavin, FMN and FAD biosynthesis; vitamin B2 biosynthesis
Pathway class: Flavin Biosynthesis
Evidence in the reference record: experimental

Summary (from the reference record of this pathway):
General background: Riboflavin (vitamin B2) is produced exclusively in microorganisms and plants and has to be taken up by humans through their diet. In addition, a large amount of riboflavin is manufactured biotechnically to satisfy the need for this vitamin in human and animal nutrition and as a food colorant [PMID 16010344]. Riboflavin is the precursor for the flavocoenzymes FMN and FAD which constitute essential cofactors in crucial life processes in all organisms such as electron transport, photosynthesis, fatty acid oxidation and vitamin metabolism [PMID 16183635]. About the pathway: The biosynthesis of riboflavin is fed by two branches and is built from one molecule of GTP and two molecules of ribulose 5-phosphate. The first committed step in the pathway is catalyzed by GTP cyclohydrolase II which is a bifunctional enzyme also expressing 3,4-dihydroxy-2-butanone 4-phosphate synthase activity. Therefore the enzyme catalyzes the first steps in both branches, i.e. the formation of the pyrimidine and of the carbohydrate from GTP and ribulose-5-phosphate, respectively [PMID 7642114] [PMID 10783978]. The deamination of the reaction product 2,5-diamino-6-ribosylamino-4(3H)-pyrimidinone 5'-phosphate to form 5-amino-6-ribosylamino-2,4(1H,3H)-pyrimidinedione 5'-phosphate is carried out by diaminohydroxyphosphoribosylaminopyrimidine deaminase which activity has been demonstrated in Arabidopsis thaliana [PMID 15208317]. The further metabolization to 5-amino-6-ribitylamino-2,4(1H,3H)-pyrimidinedione occurs by the consecutive action of a reductase and a phosphatase which both have not yet been identified in Arabidopsis. The condensation of that pyrimidine derivative with 3,4-dihydroxy-2-butanone-4-phosphate (from the ribulose 5-phosphate branch) to afford 6,7-dimethyl-8-ribityllumazine is carried out by 6,7-dimethyl-8-ribityllumazine (DMRL) synthase [PMID 10419541], an enzyme with a complex structure of 60 identical 16.5-kDa subunits [PMID 10595538]. The following dismutation of 6,7-dimethyl-8-ribityllumazine to form riboflavin is catalyzed by riboflavin synthase. The dismutation side-product 5-amino-6-ribitylamino-2,4(1H,3H)-pyrimidinedione is than recycled and fed back to the riboflavin biosynthetic route [PMID 15927885]. Beyond the scope of riboflavin biosynthesis the formation of the flavocoenzymes FMN and FAD is catalyzed by two phosphotransferases, i.e. riboflavin kinase and FMN adenylyltransferase, respectively. The former enzyme has been identified and characterized in Arabidopsis actually demonstrating the bifunctional nature of the enzyme as riboflavin synthase/FMN hydrolase [PMID 16183635].
